Organism: Aquilegia oxysepala
Source: MapMan bin assignment (PLAZA 5.0)

P4-type ATPase component (12):
Aqoxy2G00009, Aqoxy3G00410, Aqoxy3G00843_Aqoxy3G00842, Aqoxy3G01036, Aqoxy3G02944, Aqoxy3G03842, Aqoxy4G00692, Aqoxy4G02325, Aqoxy4G03273, Aqoxy6G00042, Aqoxy7G01174, Aqoxy7G04030

Regulatory component (3):
Aqoxy1G01674, Aqoxy3G04149, Aqoxy6G00337

MapMan bin: Lipid metabolism > lipid trafficking > endoplasmic reticulum-plastid lipid transfer > phospholipid transverse translocation > ALA-ALIS flippase complex
Identifier: 5.8.2.1.1
Parent bin: Lipid metabolism > lipid trafficking > endoplasmic reticulum-plastid lipid transfer > phospholipid transverse translocation
Child terms with annotated genes: Lipid metabolism > lipid trafficking > endoplasmic reticulum-plastid lipid transfer > phospholipid transverse translocation > ALA-ALIS flippase complex > P4-type ATPase component ALA (12); Lipid metabolism > lipid trafficking > endoplasmic reticulum-plastid lipid transfer > phospholipid transverse translocation > ALA-ALIS flippase complex > regulatory component ALIS (3)
